Target: RNF111
Organism: Homo sapiens
Evidence: text mining, prediction, high-throughput screens or automatic expansion of pathway diagrams; not curated as such by hand
Identifier: Q6ZNA4
Protein name: E3 ubiquitin-protein ligase Arkadia

Text-mined or predicted regulation:
- E2F4 (Transcription factor E2F4) regulates transcription of RNF111 [HTRIdb, PAZAR, DoRothEA confidence D; PMID 17531812]
- Transcription factors without a cited paper, each regulates transcription of RNF111: CTCF [ARACNe-GTEx, PAZAR, DoRothEA confidence D]; ETS1, FOXA1, GATA2, HNF4A, SPI1, STAT1, TAL1 [PAZAR, DoRothEA confidence D]; HOXA9 [HOCOMOCO, JASPAR, ReMap, DoRothEA confidence C]; IRF2 [ARACNe-GTEx, ReMap, DoRothEA confidence C]; POU2F1 [ReMap, DoRothEA confidence D]; SMAD1 [ARACNe-GTEx, RegNetwork, TRED, DoRothEA confidence D]